Thiamine diphosphate biosynthesis in Chryseobacterium lacus

Class: Cofactor biosynthesis. Proteins placed by automatic annotation (unreviewed entries).

Sub-pathway: thiamine diphosphate from thiamine phosphate
Step 1 of 1: thiamine-phosphate kinase (EC 2.7.4.16). Genes: thiL (DQ356_05090, A0A368MZX1)
  thiamine phosphate + ATP = thiamine diphosphate + ADP [RHEA:15913]
